EMBL GEMs Palleronia marisminoris CECT 7066: Reactions with no subsystem
Organism: Palleronia marisminoris CECT 7066
15 reactions and 10 genes.

reaction | equation | compartment | EC | gene rule | PMID
ALCD3: Alcohol dehydrogenase (propanol) | NAD+ + 1-Propanol <-> H+ + NADH + Propanal | cytosol | 1.1.1.202 | WP_085855244.1 | -
ASR2: Arsenate reductase (thioredoxin) | Arsenate + Reduced thioredoxin -> Arsenite + H2O + Oxidized thioredoxin | cytosol | 1.20.4.4 | WP_085855056.1 | -
ECOAH5_2: 3 hydroxyacyl CoA dehydratase  3 hydroxydodecanoyl CoA | (S)-3-Hydroxydodecanoyl-CoA <-> H2O + Trans Dodec 2 enoyl CoA | cytosol | - | WP_085852229.1 | -
GRXR: Glutaredoxin reductase | Glutaredoxin (oxidized) + 2 Reduced glutathione -> Glutaredoxin (reduced) + Oxidized glutathione | cytosol | 1.8.4.2 | WP_085854261.1 | -
SCYSSL_1: SCYSSL | 2 Reduced glutathione + S-Sulfo-L-cysteine <-> L-Cysteine + Oxidized glutathione + H+ + Sulfite | cytosol | - | - | -
Growth: Biomass reaction | 0.000215957 10-Formyltetrahydrofolate + 0.497466 L-Alanine + 0.000215957 S-Adenosyl-L-methionine + 0.286451 L-Arginine + 0.233442 L-Asparagine + 0.233442 L-Aspartate + 52.4155 ATP + 0.00504062 Calcium + 0.00504062 Chloride + 0.000557809 CoA + 9.68419e-05 Co2+ + 0.129292 CTP + 0.000686609 Cu2+ + 0.0886878 L-Cysteine + 0.0253397 DATP + 0.0261638 DCTP + 0.0261638 DGTP + 0.0253397 DTTP + 0.000215957 FAD + 0.00650293 Fe2+ + 0.00756142 Fe3+ + 0.254849 L-Glutamine + 0.254849 L-Glutamate + 0.59329 Glycine + 0.208303 GTP + 47.0666 H2O + 0.0917461 L-Histidine + 0.281354 L-Isoleucine + 0.189029 Potassium + 0.436303 L-Leucine + 0.332324 L-Lysine + 0.148832 L-Methionine + 0.00840103 Magnesium + 0.000215957 5,10-Methylenetetrahydrofolate + 0.000669178 Mn2+ + 9.68419e-05 Menaquinol 8 + 0.00177318 NAD+ + 0.000432883 NADP+ + 0.179414 L-Phenylalanine + 0.214074 L-Proline + 0.000215957 Pyridoxal 5'-phosphate + 0.000215957 Riboflavin + 0.208977 L-Serine + 0.004201 Sulfate + 0.000215957 5,6,7,8-Tetrahydrofolate + 0.000215957 Thiamine diphosphate + 0.245675 L-Threonine + 0.0550478 L-Tryptophan + 0.133541 L-Tyrosine + 0.0968419 Undecaprenyl-diphospho-N-acetylmuramoyl-(N-acetylglucosamine)-L-ala-D-glu-meso-2,6-diaminopimeloyl-D-ala-D-ala + 0.139553 UTP + 0.409798 L-Valine + 0.000330231 Zinc -> 52.2462 ADP + 52.2462 H+ + 52.242 Phosphate + 0.749462 Diphosphate | cytosol | - | - | -
HACD1_2: 3 hydroxyacyl CoA dehydrogenase  acetoacetyl CoA | Acetoacetyl-CoA + H+ + NADH <-> NAD+ + S 3 Hydroxybutyryl CoA | cytosol | - | WP_085854697.1 | -
ECOAH1_2: 3 hydroxyacyl CoA dehydratase  3 hydroxybutanoyl CoA | S 3 Hydroxybutyryl CoA <-> Crotonoyl-CoA + H2O | cytosol | - | WP_085852229.1 | -
ICH: IMP cyclohydrolase | 5-Formamido-1-(5-phospho-D-ribosyl)imidazole-4-carboxamide -> H2O + IMP | cytosol | 3.5.4.10 | WP_085853821.1 | -
PGAMTi: Phosphoglucosamine mutase | D-Glucosamine 6-phosphate -> D-Glucosamine 1-phosphate | cytosol | 5.4.2.10 | WP_085855541.1 | -
PGK_1: Phosphoglycerate kinase | 3-Phospho-D-glyceroyl phosphate + ADP <-> 3-Phospho-D-glycerate + ATP | cytosol | - | WP_085852454.1 | -
XYLI2i: Xylose isomerase | D-Fructose -> D-Glucose | cytosol | 5.3.1.5 | WP_085852667.1 | -
CYSTGL_1: Cystathionine g lyase | H2O + L Cystathionine -> 2-Oxobutanoate + L-Cysteine + Ammonium | cytosol | - | WP_085852189.1 | -
CYSTL_1: Cystathionine b lyase | H2O + L Cystathionine -> L-Homocysteine + Ammonium + Pyruvate | cytosol | - | WP_085852189.1 | -
CYSTS_2: Cystathionine b synthase | L-Homocysteine + L-Serine -> H2O + L Cystathionine | cytosol | - | - | -